L-valine biosynthesis in Pseudalgibacter alginicilyticus

Class: Amino-acid biosynthesis. Proteins placed by automatic annotation (unreviewed entries).

Sub-pathway: L-valine from pyruvate
Step 1 of 4: acetolactate synthase (EC 2.2.1.6). Genes: APS56_08765 (A0A0N7HZ16), APS56_08760 (A0A0P0CXC9)
  2 pyruvate + H(+) = (2S)-2-acetolactate + CO2 [RHEA:25249]
Step 2 of 4: ketol-acid reductoisomerase (NADP(+)) (EC 1.1.1.86); ketol-acid reductoisomerase [NAD(P)(+)] (EC 1.1.1.383). Genes: ilvC (APS56_08755, A0A0P0CGA3)
  (2R)-2,3-dihydroxy-3-methylbutanoate + NADP(+) = (2S)-2-acetolactate + NADPH + H(+) [RHEA:22068]
  (2R,3R)-2,3-dihydroxy-3-methylpentanoate + NADP(+) = (S)-2-ethyl-2-hydroxy-3-oxobutanoate + NADPH + H(+) [RHEA:13493]
Step 3 of 4: dihydroxy-acid dehydratase (EC 4.2.1.9). Genes: ilvD (APS56_08770, A0A0P0CQV9)
  (2R)-2,3-dihydroxy-3-methylbutanoate = 3-methyl-2-oxobutanoate + H2O [RHEA:24809]
  (2R,3R)-2,3-dihydroxy-3-methylpentanoate = (S)-3-methyl-2-oxopentanoate + H2O [RHEA:27694]
Step 4 of 4: branched-chain-amino-acid transaminase (EC 2.6.1.42). Genes: APS56_04455 (A0A0P0CJA3)
  L-valine + 2-oxoglutarate = 3-methyl-2-oxobutanoate + L-glutamate [RHEA:24813]
  L-isoleucine + 2-oxoglutarate = (S)-3-methyl-2-oxopentanoate + L-glutamate [RHEA:24801]
  L-leucine + 2-oxoglutarate = 4-methyl-2-oxopentanoate + L-glutamate [RHEA:18321]
